Menaquinone biosynthesis in Pelobacter propionicus DSM 2379

Genome GCF_000015045.1 (Thermodesulfobacteriota); 6 of 12 orthologous groups present.

- MenH, 2-succinyl-6-hydroxy-2,4-cyclohexadiene-1-carboxylate synthase (COG0596; EC 4.2.99.20): PPRO_RS05065 (WP_041532141.1, 255 aa), PPRO_RS10385 (WP_011735966.1, 275 aa), PPRO_RS14535 (WP_011736764.1, 247 aa), PPRO_RS15425 (WP_011736930.1, 296 aa)
  5-enolpyruvoyl-6-hydroxy-2-succinyl-cyclohex-3-ene-1-carboxylate = (1R,6R)-6-hydroxy-2-succinyl-cyclohexa-2,4-diene-1-carboxylate + pyruvate
- MenE/FadK, O-succinylbenzoic acid-CoA ligase (COG0318; EC 6.2.1.26): PPRO_RS02310 (WP_198138346.1, 557 aa), PPRO_RS13725 (WP_011736619.1, 584 aa), PPRO_RS14230 (WP_011736703.1, 520 aa), PPRO_RS15495 (WP_011736943.1, 544 aa), PPRO_RS16755 (WP_011737174.1, 1146 aa)
  2-succinylbenzoate + ATP + CoA = 2-succinylbenzoyl-CoA + AMP + diphosphate
- FadM, 1,4-dihydroxy-2-naphthoyl-CoA hydrolase (COG0824; EC 3.1.2.28): PPRO_RS04495 (WP_011734854.1, 161 aa), PPRO_RS05260 (WP_011735004.1, 134 aa)
  1,4-dihydroxy-2-naphthoyl-CoA + H2O = 1,4-dihydroxy-2-naphthoate + CoA + H(+)
- MqnA, Chorismate dehydratase (COG1427; EC 4.2.1.151): PPRO_RS10020 (WP_011735893.1, 275 aa)
  chorismate = 3-[(1-carboxyvinyl)-oxy]benzoate + H2O
- MtnN, Futalosine hydrolase (COG0775; EC 3.2.2.26): PPRO_RS01455 (WP_011734250.1, 241 aa), PPRO_RS16305 (WP_011737084.1, 255 aa)
  futalosine + H2O = dehypoxanthine futalosine + hypoxanthine
- MqnD, 1,4-dihydroxy-6-naphtoate synthase (COG2107; EC 4.1.-.-): PPRO_RS16330 (WP_011737089.1, 284 aa)
Not found in this genome: MenF (COG1169), MenD (COG1165), MenC (COG1441), MenB (COG0447), MenA (COG1575), Add (COG1816)
